Organism: Ardenticatena maritima. Proteins placed by automatic annotation (unreviewed entries).

Sub-pathway: (R)-pantoate from 3-methyl-2-oxobutanoate
Step 1 of 2: 3-methyl-2-oxobutanoate hydroxymethyltransferase (EC 2.1.2.11). Genes: panB (ARMA_1040, A0A0M9UC99)
  (6R)-5,10-methylene-5,6,7,8-tetrahydrofolate + 3-methyl-2-oxobutanoate + H2O = 2-dehydropantoate + (6S)-5,6,7,8-tetrahydrofolate [RHEA:11824]
Step 2 of 2: 2-dehydropantoate 2-reductase (EC 1.1.1.169). Genes: panE (ARMA_1041, A0A0M9UC68)
  (R)-pantoate + NADP(+) = 2-dehydropantoate + NADPH + H(+) [RHEA:16233]

Sub-pathway: (R)-pantothenate from (R)-pantoate and beta-alanine
Step 1 of 1: pantoate--beta-alanine ligase (AMP-forming) (EC 6.3.2.1). Genes: panC (ARMA_1505, A0A0M8K8T2)
  (R)-pantoate + beta-alanine + ATP = (R)-pantothenate + AMP + diphosphate + H(+) [RHEA:10912]

Pathway: (R)-pantothenate biosynthesis (cofactor biosynthesis) in Ardenticatena maritima.
